A KEGG organism pathway
Organism: Quercus lobata (valley oak) (Eukaryotes > Plants > Eudicots > Beech family)
Genes are placed on KEGG's reference pathway by orthology. The organism may not use every step.
Only part of this genome's gene assignments is listed here.

[Genes]
115974370: proteasome subunit alpha type-1-B-like [K02725; EC 3.4.25.1]
115983161: proteasome subunit alpha type-2-B [K02726; EC 3.4.25.1]
115983162: proteasome subunit alpha type-2-A-like [K02726; EC 3.4.25.1]
115990450: LOW QUALITY PROTEIN: proteasome subunit alpha type-2-A-like [K02726; EC 3.4.25.1]
115990625: uncharacterized protein LOC115990625 [K02726; EC 3.4.25.1]
PAG1 (115952871): proteasome subunit alpha type-3 [K02727; EC 3.4.25.1]
115976354: proteasome subunit alpha type-4-like [K02728; EC 3.4.25.1]
115978800: proteasome subunit alpha type-4 [K02728; EC 3.4.25.1]
115968963: proteasome subunit alpha type-5 [K02729; EC 3.4.25.1]
115992417: proteasome subunit alpha type-6 [K02730; EC 3.4.25.1]
PAD2 (115949620): proteasome subunit alpha type-7 [K02731; EC 3.4.25.1]
115968496: proteasome subunit alpha type-7-like [K02731; EC 3.4.25.1]
PBF1 (115957516): proteasome subunit beta type-1 [K02732; EC 3.4.25.1]
115955480: proteasome subunit beta type-2-A [K02734; EC 3.4.25.1]
115994626: proteasome subunit beta type-2-A-like [K02734; EC 3.4.25.1]
115960497: proteasome subunit beta type-3-A [K02735; EC 3.4.25.1]
115952888: proteasome subunit beta type-4-like [K02736; EC 3.4.25.1]
115962521: proteasome subunit beta type-4-like [K02736; EC 3.4.25.1]
115965719: proteasome subunit beta type-4-like [K02736; EC 3.4.25.1]
115983830: proteasome subunit beta type-4 [K02736; EC 3.4.25.1]
115987849: proteasome subunit beta type-5 [K02737; EC 3.4.25.1]
PBA1 (115972072): proteasome subunit beta type-6 [K02738; EC 3.4.25.1]
115976550: proteasome subunit beta type-7-B [K02739; EC 3.4.25.1]
115979430: proteasome subunit beta type-7-B-like isoform X1 [K02739; EC 3.4.25.1]
115979502: proteasome subunit beta type-7-A-like isoform X1 [K02739; EC 3.4.25.1]
115974205: 26S proteasome non-ATPase regulatory subunit 14 homolog [K03030]
115994338: 26S proteasome regulatory subunit N2 [K03032]
115994848: 26S proteasome regulatory subunit N5 [K03035]
ATS9 (115978796): 26S proteasome regulatory subunit N6 [K03036]
115971008: 26S proteasome regulatory subunit N9 [K03039]
115991748: 26S proteasome regulatory subunit 7-like [K03061]
RPT3 (115984376): 26S proteasome regulatory subunit T3 [K03063]
115974394: 26S proteasome regulatory subunit T4 [K03064]
RPT5A (115981690): 26S proteasome regulatory subunit T5 [K03065]
115977017: 26S proteasome regulatory subunit T6 [K03066]
RPN13 (115968025): 26S proteasome regulatory subunit N13 [K06691]
115977256: 26S proteasome regulatory subunit N4 [K06693]
115953351: proteasome inhibitor subunit 1 (PI31) [K06700]
115963112: protein DSS1 HOMOLOG ON CHROMOSOME V-like [K10881]
115975831: proteasome maturation protein [K11599]

Name of this pathway: Proteasome - Quercus lobata (valley oak)
KEGG pathway qlo03050
Class: Genetic Information Processing > Folding, sorting and degradation
